Nfkbil1
Organism: Mus musculus (translated from human by orthology)
Evidence: text mining, prediction, high-throughput screens or automatic expansion of pathway diagrams; not curated as such by hand
Identifier: O88995
Protein name: NF-kappa-B inhibitor-like protein 1

Text-mined or predicted regulation:
Transcription factors without a cited paper, each regulates transcription of Nfkbil1: Cebpa, Egr1, Ets1, Fos, Gata2, Tal1 [PAZAR, DoRothEA confidence D]; Ctcf [ENCODE-distal, ENCODE-proximal, PAZAR, DoRothEA confidence D]; Gabpa, Six5 [ENCODE-proximal]; Rad21 [ENCODE-distal, ENCODE-proximal]; Smc3 [ENCODE-distal]; Zbtb11 [ReMap, DoRothEA confidence D]; Znf263 [ENCODE-proximal, PAZAR, DoRothEA confidence D]